Type III secretion system in Thiocystis violascens DSM 198

Genome GCF_000227745.2 (Gammaproteobacteria); 6 of 37 orthologous groups present.

- FlgN, Flagellar biosynthesis/type III secretory pathway chaperone FlgN (COG3418): THIVI_RS01890 (WP_083845669.1, 185 aa)
- MltE, Lytic murein transglycosylase or regulatory protein (may contain LysM/invasin domain), includes type III secretion system proteins IagB/IpgF/YsaH (COG0741): THIVI_RS00805 (WP_014776748.1, 293 aa), THIVI_RS04380 (WP_014777421.1, 225 aa), THIVI_RS16355 (WP_245537293.1, 250 aa), THIVI_RS17160 (WP_014779808.1, 1940 aa), THIVI_RS19160 (WP_041447102.1, 479 aa), THIVI_RS22000 (WP_157174544.1, 632 aa), THIVI_RS22325 (WP_014780781.1, 538 aa), THIVI_RS22760 (WP_014778563.1, 315 aa)
- SctL, Flagellar biosynthesis/Type III secretion system stator protein FliH/YscL/OrgB/HrpE, SctL family (COG1317): THIVI_RS01735 (WP_041447213.1, 252 aa)
- SctN, Flagellar biosynthesis/Type III secretion system ATPase FliI/YscN/InvC/EscN, SctN family (COG1157): THIVI_RS01740 (WP_014776934.1, 460 aa)
- SctQ, Flagellar biosynthesis/Type III secretion system protein FliN/YscQ/SpaO/HrcQ, SctQ family (COG1886): THIVI_RS01765 (WP_014776939.1, 177 aa)
- YlqH, Type III secretion system substrate exporter, FlhB-like (COG2257): THIVI_RS01870 (WP_014776958.1, 105 aa)
Not found in this genome: LcrH (COG6021), LcrQ (COG6030), SctA (COG6009), SctB (COG6010), SctD (COG6011), SctE (COG5613), SctF (COG6012), SctG (COG3126), SctI (COG6013), SctJ (COG4669), SctK (COG6014), SctO (COG6015), SctP (COG6016), SctR (COG4790), SctS (COG4794), SctT (COG4791), SctU (COG4792), SctV (COG4789), SctW (COG6017), SycN (COG6023), TyeA (COG6024), YopE (COG6025), YopH (COG5599), YopM (COG4886), YopP (COG6026), YopR (COG6028), YopT (COG6029), YscB (COG6020), YscE (COG6019), YscG (COG6018), YscX (COG6022)
